Organism: Pseudonocardia sediminis. Proteins placed by automatic annotation (unreviewed entries).

Sub-pathway: L-leucine from 3-methyl-2-oxobutanoate
Step 1 of 4: 2-isopropylmalate synthase (EC 2.3.3.13). Genes: leuA (EV383_0378, A0A4Q7UU83)
  3-methyl-2-oxobutanoate + acetyl-CoA + H2O = (2S)-2-isopropylmalate + CoA + H(+) [RHEA:21524]
Step 2 of 4: 3-isopropylmalate dehydratase (EC 4.2.1.33). Genes: leuC (EV383_4879, A0A4Q7V0G6), leuD (EV383_4878, A0A4Q7V0W9)
  (2R,3S)-3-isopropylmalate = (2S)-2-isopropylmalate [RHEA:32287]
Step 3 of 4: 3-isopropylmalate dehydrogenase (EC 1.1.1.85). Genes: leuB (EV383_4889, A0A4Q7V1F8)
  (2R,3S)-3-isopropylmalate + NAD(+) = 4-methyl-2-oxopentanoate + CO2 + NADH [RHEA:32271]
Step 4 of 4: branched-chain-amino-acid transaminase (EC 2.6.1.42). Genes: EV383_3900 (A0A4Q7UYX0)
  L-leucine + 2-oxoglutarate = 4-methyl-2-oxopentanoate + L-glutamate [RHEA:18321]
  L-valine + 2-oxoglutarate = 3-methyl-2-oxobutanoate + L-glutamate [RHEA:24813]
  L-isoleucine + 2-oxoglutarate = (S)-3-methyl-2-oxopentanoate + L-glutamate [RHEA:24801]

Pathway: L-leucine biosynthesis (amino-acid biosynthesis) in Pseudonocardia sediminis.
